# One carbon pool by folate - Fusobacterium gonidiaformans
KEGG pathway fgo00670
Organism: Fusobacterium gonidiaformans (Prokaryotes > Bacteria > Fusobacteriota > Fusobacterium)
The steps and any description are KEGG's general ones. This genome's genes are matched to them by orthology.
Class: Metabolism > Metabolism of cofactors and vitamins

[C1-unit interconversion, prokaryotes (module M00140, partly present)]
Step 1: Tetrahydrofolate <=> 5,10-Methylenetetrahydrofolate. Reaction R00945. No gene is listed for this step.
Step 2: 5,10-Methylenetetrahydrofolate <=> 5,10-Methenyltetrahydrofolate. 5,10-Methylenetetrahydrofolate + NADP+ <=> 5,10-Methenyltetrahydrofolate + NADPH (R01220, EC 1.5.1.5). Catalysed by methylenetetrahydrofolate dehydrogenase (NADP+) / methenyltetrahydrofolate cyclohydrolase: C4N16_08280.
Step 3: 5,10-Methenyltetrahydrofolate <=> 10-Formyltetrahydrofolate. 5,10-Methenyltetrahydrofolate + H2O <=> 10-Formyltetrahydrofolate + H+ (R01655, EC 3.5.4.9). Catalysed by methylenetetrahydrofolate dehydrogenase (NADP+) / methenyltetrahydrofolate cyclohydrolase: C4N16_08280; methenyltetrahydrofolate cyclohydrolase: C4N16_03630.
Step 4: 10-Formyltetrahydrofolate <=> Tetrahydrofolate. Tetrahydrofolate + Formate + ATP <=> ADP + Orthophosphate + 10-Formyltetrahydrofolate (R00943, EC 6.3.4.3). Catalysed by formate--tetrahydrofolate ligase: C4N16_05365.

[Further reactions]
  L-Methionine => S-Adenosyl-L-methionine. Orthophosphate + Diphosphate + S-Adenosyl-L-methionine <=> ATP + L-Methionine + H2O (R00177, EC 2.5.1.6). Catalysed by S-adenosylmethionine synthetase: C4N16_04295.
  5-Methyltetrahydrofolate <=> Tetrahydrofolate. 5-Methyltetrahydrofolate + L-Homocysteine <=> Tetrahydrofolate + L-Methionine (R00946, EC 2.1.1.13). Catalysed by 5-methyltetrahydrofolate--homocysteine methyltransferase: C4N16_03685.
  5,10-Methylenetetrahydrofolate <=> Dihydrofolate. dUMP + 5,10-Methylenetetrahydrofolate <=> Dihydrofolate + dTMP (R02101, EC 2.1.1.45). Catalysed by thymidylate synthase: thyA (C4N16_04955).
  Dihydrofolate <=> Tetrahydrofolate. Tetrahydrofolate + NAD+ <=> Dihydrofolate + NADH + H+ (R00936, EC 1.5.1.3). Catalysed by dihydrofolate reductase: C4N16_02300.
  Dihydrofolate <=> Tetrahydrofolate. Tetrahydrofolate + NADP+ <=> Dihydrofolate + NADPH + H+ (R00939, EC 1.5.1.3). Catalysed by dihydrofolate reductase: C4N16_02300.
  Folinic acid => 5,10-Methenyltetrahydrofolate. ATP + Folinic acid + H+ <=> ADP + Orthophosphate + 5,10-Methenyltetrahydrofolate (R02301, EC 6.3.3.2). Catalysed by glutamate formiminotransferase / 5-formyltetrahydrofolate cyclo-ligase: ftcD (C4N16_03620).
  5-Formiminotetrahydrofolate <=> Tetrahydrofolate. 5-Formiminotetrahydrofolate + L-Glutamate <=> Tetrahydrofolate + N-Formimino-L-glutamate (R02287, EC 2.1.2.5). Catalysed by glutamate formiminotransferase / 5-formyltetrahydrofolate cyclo-ligase: ftcD.
  5,10-Methenyltetrahydrofolate => Tetrahydrofolate. 5'-Phosphoribosylglycinamide + 5,10-Methenyltetrahydrofolate + H2O <=> 5'-Phosphoribosyl-N-formylglycinamide + Tetrahydrofolate (R04326, EC 2.1.2.2). Catalysed by phosphoribosylglycinamide formyltransferase 1: C4N16_06085.
  Folinic acid => Tetrahydrofolate. Folinic acid + L-Glutamate <=> Tetrahydrofolate + N-Formyl-L-glutamate (R03189, EC 2.1.2.5). Catalysed by glutamate formiminotransferase / 5-formyltetrahydrofolate cyclo-ligase: ftcD.
  10-Formyltetrahydrofolate <=> Tetrahydrofolate. 10-Formyltetrahydrofolate + 5'-Phosphoribosylglycinamide <=> Tetrahydrofolate + 5'-Phosphoribosyl-N-formylglycinamide (R04325, EC 2.1.2.2). Catalysed by phosphoribosylglycinamide formyltransferase 1: C4N16_06085.
  10-Formyltetrahydrofolate <=> Tetrahydrofolate. 10-Formyltetrahydrofolate + 1-(5'-Phosphoribosyl)-5-amino-4-imidazolecarboxamide <=> Tetrahydrofolate + 1-(5'-Phosphoribosyl)-5-formamido-4-imidazolecarboxamide (R04560, EC 2.1.2.3). Catalysed by phosphoribosylaminoimidazolecarboxamide formyltransferase / IMP cyclohydrolase: C4N16_06080.
  Folate => Tetrahydrofolate. Tetrahydrofolate + 2 NAD+ <=> Folate + 2 NADH + 2 H+ (R00937, EC 1.5.1.3). Catalysed by dihydrofolate reductase: C4N16_02300.
  Folate => Tetrahydrofolate. Tetrahydrofolate + 2 NADP+ <=> Folate + 2 NADPH + 2 H+ (R00940, EC 1.5.1.3). Catalysed by dihydrofolate reductase: C4N16_02300.
  Folate <=> Dihydrofolate. Dihydrofolate + NAD+ <=> Folate + NADH + H+ (R02235, EC 1.5.1.3). Catalysed by dihydrofolate reductase: C4N16_02300.
  Folate <=> Dihydrofolate. Dihydrofolate + NADP+ <=> Folate + NADPH + H+ (R02236, EC 1.5.1.3). Catalysed by dihydrofolate reductase: C4N16_02300.
